2-deoxy-D-ribose 1-phosphate degradation in Dicaeum eximium

Class: Carbohydrate degradation. Proteins placed by automatic annotation (unreviewed entries).

Sub-pathway: D-glyceraldehyde 3-phosphate and acetaldehyde from 2-deoxy-alpha-D-ribose 1-phosphate
Step 2 of 2: deoxyribose-phosphate aldolase (EC 4.1.2.4). Genes: Dera (DICEXI_R11412, A0A7K9JWY8)
  2-deoxy-D-ribose 5-phosphate = D-glyceraldehyde 3-phosphate + acetaldehyde [RHEA:12821]
